MapMan bin: RNA biosynthesis > RNA polymerase II-dependent transcription > transcription elongation > TFIIs transcription elongation factor
Species: Dioscorea dumetorum
Database: MapMan bin assignment (PLAZA 5.0)
Identifier: 15.3.5.6
Parent bin: RNA biosynthesis > RNA polymerase II-dependent transcription > transcription elongation

Genes assigned to this bin (3):
- DDU236G0004
- DDU237G0011
- DDU272G0160
